Pathway: Glycosaminoglycan biosynthesis - heparan sulfate / heparin - Helicoverpa zea (corn earworm)
KEGG pathway hze00534
Organism: Helicoverpa zea (corn earworm) (Eukaryotes > Animals > Insects > Lepidoptera)
Genes are placed on KEGG's reference pathway by orthology. The organism may not use every step.
Class: Metabolism > Glycan biosynthesis and metabolism

[Glycosaminoglycan biosynthesis, linkage tetrasaccharide (module M00057, complete in this genome)]
Step 1: [Protein]-L-serine => (Xyl)1 (Ser)1. UDP-D-xylose + [Protein]-L-serine <=> UDP + G00154 (R05925, EC 2.4.2.26). Catalysed by protein xylosyltransferase: oxt (124635377).
Step 2: (Xyl)1 (Ser)1 => (Gal)1 (Xyl)1 (Ser)1. UDP-D-galactose + G00154 <=> UDP + G00155 (R05926, EC 2.4.1.133). Catalysed by xylosylprotein 4-beta-galactosyltransferase: 124642091.
Step 3: (Gal)1 (Xyl)1 (Ser)1 => (Gal)2 (Xyl)1 (Ser)1. UDP-D-galactose + G00155 <=> UDP + G00156 (R05927, EC 2.4.1.134). Catalysed by galactosylxylosylprotein 3-beta-galactosyltransferase: beta3GalTII (124641691).
Step 4: (Gal)2 (Xyl)1 (Ser)1 => (Gal)2 (GlcA)1 (Xyl)1 (Ser)1. UDP-D-glucuronate + G00156 <=> UDP + G00157 (R05928, EC 2.4.1.135). Catalysed by galactosylgalactosylxylosylprotein 3-beta-glucuronosyltransferase 3: GlcAT-I (124636255).

[Glycosaminoglycan biosynthesis, heparan sulfate backbone (module M00059, complete in this genome)]
Step 1: (Gal)2 (GlcA)1 (Xyl)1 (Ser)1 => (Gal)2 (GlcA)1 (GlcNAc)1 (Xyl)1 (Ser)1. UDP-N-acetyl-D-glucosamine + G00157 <=> UDP + G00162 (R05930, EC 2.4.1.223). Catalysed by alpha-1,4-N-acetylglucosaminyltransferase EXTL3: botv (124641177).
Step 2: (Gal)2 (GlcA)1 (GlcNAc)1 (Xyl)1 (Ser)1 => (Gal)2 (GlcA)2 (GlcNAc)1 (Xyl)1 (Ser)1. UDP-D-glucuronate + G00162 <=> UDP + G00163 (R05935, EC 2.4.1.225). Catalysed by glucuronyl/N-acetylglucosaminyl transferase EXT1: ttv (124631134); glucuronyl/N-acetylglucosaminyl transferase EXT2: sotv (124633761).
Step 3: (Gal)2 (GlcA)2 (GlcNAc)1 (Xyl)1 (Ser)1 => (Gal)2 (GlcA)2 (GlcNAc)2 (Xyl)1 (Ser)1. UDP-N-acetyl-D-glucosamine + G00163 <=> UDP + G00164 (R05936, EC 2.4.1.224). Catalysed by alpha-1,4-N-acetylglucosaminyltransferase EXTL3: botv.

[Further reactions]
  G00164 + UDP-D-glucuronate <=> G00165 + UDP (R10138, EC 2.4.1.225). Catalysed by glucuronyl/N-acetylglucosaminyl transferase EXT1: ttv; glucuronyl/N-acetylglucosaminyl transferase EXT2: sotv.
  G00165 + UDP-N-acetyl-D-glucosamine <=> G13062 + UDP (R10139, EC 2.4.1.224). Catalysed by glucuronyl/N-acetylglucosaminyl transferase EXT1: ttv; glucuronyl/N-acetylglucosaminyl transferase EXT2: sotv.

[Other genes on the map]
  sfl (124630168): bifunctional heparan sulfate N-deacetylase/N-sulfotransferase [K02577; EC 3.5.1.-, 2.8.2.8]
  Hsepi (124631208): D-glucuronyl C5-epimerase isoform X1 [K01793; EC 5.1.3.17]
  Hs2st (124646288): heparin sulfate O-sulfotransferase [K02513; EC 2.8.2.-]
  Hs6st (124639102): heparan-sulfate 6-O-sulfotransferase 2 [K02514; EC 2.8.2.-]
  Hs3st-B (124633050): heparan sulfate glucosamine 3-O-sulfotransferase 3A1 [K07809; EC 2.8.2.30]
  Hs3st-A (124631455): heparan sulfate glucosamine 3-O-sulfotransferase 1 [K08104; EC 2.8.2.23]

[Modules complete in this genome]
  Glycosaminoglycan biosynthesis, linkage tetrasaccharide (M00057)
  Glycosaminoglycan biosynthesis, heparan sulfate backbone (M00059)
